Organism: Thiorhodococcus mannitoliphagus. Proteins placed by automatic annotation (unreviewed entries).

Member: glycerol-3-phosphate dehydrogenase [NAD(P)(+)] (EC 1.1.1.94); glycerol-3-phosphate dehydrogenase (NAD(+)) (EC 1.1.1.8). Genes: gpsA (G3480_00200, A0A6P1DQ13)
  sn-glycerol 3-phosphate + NAD(+) = dihydroxyacetone phosphate + NADH + H(+) [RHEA:11092]
  sn-glycerol 3-phosphate + NADP(+) = dihydroxyacetone phosphate + NADPH + H(+) [RHEA:11096]

Pathway: glycerophospholipid metabolism (membrane lipid metabolism) in Thiorhodococcus mannitoliphagus.
